Vesicle trafficking > post-Golgi trafficking > clathrin coated vesicle (CCV) machinery > AP-2 cargo adaptor complex > medium subunit mu (AP2M)
Chlamydomonas reinhardtii, MapMan bin assignment (PLAZA 5.0)

Identifier: 22.3.1.3.3
Parent bin: Vesicle trafficking > post-Golgi trafficking > clathrin coated vesicle (CCV) machinery > AP-2 cargo adaptor complex

Genes assigned to this bin (1):
- CHLRE_16g685277v5 (uncharacterized protein)
